Metabolic network seed_Seed224324_1 of Aquifex aeolicus (strain VF5): one group of reactions.

- myo-Inositol-1-phosphate synthase (rxn00609): D-glucose 6-phosphate <=> 1D-myo-inositol 1-phosphate [cytoplasm]. Genes: peg.1222

Group: Isomerases: intramolecular lyases (EC 5.5)
